# Photosynthesis > calvin cycle > ribulose-1,5-bisphosphat carboxylase/oxygenase (RuBisCo) activity > RuBisCo regulation > lysine N-methyltransferase (RbcMT)

Organism: Marchantia polymorpha
Source: MapMan bin assignment (PLAZA 5.0)

Genes assigned to this bin (1):
- Mapoly0065s0091

Identifier: 1.2.1.3.1
Parent bin: Photosynthesis > calvin cycle > ribulose-1,5-bisphosphat carboxylase/oxygenase (RuBisCo) activity > RuBisCo regulation
